# Degradation of flavonoids - Lysobacter yananisis
KEGG pathway lya00946
Organism: Lysobacter yananisis (Prokaryotes > Bacteria > other Gammaproteobacteria > Lysobacter)
The steps and any description are KEGG's general ones. This genome's genes are matched to them by orthology.
Class: Metabolism > Biosynthesis of other secondary metabolites

Reactions
* Daidzin => Daidzein. Daidzin + H2O <=> Daidzein + beta-D-Glucose (R13051, EC 3.2.1.21). Catalysed by beta-glucosidase: RDV84_07810, RDV84_19750.
* Genistin => Genistein. Genistin + H2O <=> Genistein + beta-D-Glucose (R13052, EC 3.2.1.21). Catalysed by beta-glucosidase: RDV84_07810, RDV84_19750.
* Isoquercitrin => Quercetin. Isoquercitrin + H2O <=> Quercetin + beta-D-Glucose (R13065, EC 3.2.1.21). Catalysed by beta-glucosidase: RDV84_07810, RDV84_19750.
* Naringenin 7-O-beta-D-glucoside => Naringenin. Naringenin 7-O-beta-D-glucoside + H2O <=> Naringenin + beta-D-Glucose (R13081, EC 3.2.1.21). Catalysed by beta-glucosidase: RDV84_07810, RDV84_19750.
